Fatty Acid Metabolism in Entomoplasma somnilux ATCC 49194
Subsystem of EMBL GEMs Entomoplasma somnilux ATCC 49194, a genome-scale metabolic model of Entomoplasma somnilux ATCC 49194. It holds 3 reactions.
The model file names no subsystems; reactions are grouped by the subsystem or pathway that their identifiers have in BiGG, VMH, KEGG or MetaCyc, so a group may be only a fragment of its pathway.

reaction | equation | compartment | EC | gene rule | PMID
FAO10 | ATP + 9 CoA + 7 FAD + 8 H2O + 8 NAD+ + Octadecenoate (n-C18:1) -> 9 Acetyl-CoA + AMP + 7 FADH2 + 8 H+ + 8 NADH + Diphosphate | cytosol | - | - | -
FAO11 | ATP + 8 CoA + 6 FAD + 7 H2O + Hexadecenoate (n-C16:1) + 7 NAD+ -> 8 Acetyl-CoA + AMP + 6 FADH2 + 7 H+ + 7 NADH + Diphosphate | cytosol | - | - | -
FAO3: Fatty acid oxidation (octadecanoate) | ATP + 9 CoA + 8 FAD + 8 H2O + 8 NAD+ + Octadecanoate (n-C18:0) -> 9 Acetyl-CoA + AMP + 8 FADH2 + 8 H+ + 8 NADH + Diphosphate | cytosol | - | - | -